Organism: Gossypium hirsutum
Source: MapMan bin assignment (PLAZA 5.0) (part 5 of 5)

Transcriptional regulation, continued:
Gohir.A11G110000, Gohir.A11G117800, Gohir.A11G328900, Gohir.A13G059300, Gohir.A08G125000, Gohir.A05G391600, Gohir.A11G300100, Gohir.A10G167000, Gohir.D13G015600, Gohir.D02G167966, Gohir.D07G153300, Gohir.D05G141200, Gohir.A11G275200, Gohir.A03G197100, Gohir.A03G113400, Gohir.D04G071500, Gohir.D11G134400, Gohir.A03G169100, Gohir.A04G091800, Gohir.A07G100600, Gohir.D05G048832, Gohir.A13G031350, Gohir.A08G026100, Gohir.A10G042460, Gohir.D09G013200,
Gohir.D08G061700, Gohir.D05G259600, Gohir.A07G034300, Gohir.A02G080200, Gohir.A09G199300, Gohir.A08G151700, Gohir.A09G159000, Gohir.D05G378350, Gohir.D05G244600, Gohir.A12G225300, Gohir.A01G221650, Gohir.D09G043300, Gohir.D01G192700, Gohir.A01G200600, Gohir.D08G032500, Gohir.A08G021700, Gohir.D09G191600, Gohir.A06G206200, Gohir.A12G152900, Gohir.D04G055100, Gohir.D02G187200, Gohir.D13G138701, Gohir.A02G029200, Gohir.A12G013900, Gohir.A09G160800,
Gohir.A07G147300, Gohir.A11G304700, Gohir.A13G101800, Gohir.A09G201500, Gohir.D07G058100, Gohir.D07G113800, Gohir.A10G112300, Gohir.A12G234500, Gohir.A11G178800, Gohir.A12G073100, Gohir.A10G111800, Gohir.D11G051900, Gohir.A03G126600, Gohir.A02G142800, Gohir.D11G227500, Gohir.A07G208600, Gohir.A12G113000, Gohir.A09G124300, Gohir.D01G188100, Gohir.D03G098000, Gohir.A11G240600, Gohir.D02G137700, Gohir.D02G060400, Gohir.D07G000300, Gohir.A10G101400,
Gohir.A03G146700, Gohir.A04G143400, Gohir.A04G130800, Gohir.A01G210800, Gohir.D10G142600, Gohir.D02G176100, Gohir.A03G169400, Gohir.A13G102300, Gohir.A03G000030, Gohir.A12G178100, Gohir.A12G055000, Gohir.A13G124100, Gohir.D01G043732, Gohir.D02G119800, Gohir.A11G187300, Gohir.D10G027400, Gohir.D05G209501, Gohir.D11G256400, Gohir.A02G118400, Gohir.A03G005900, Gohir.A06G050900, Gohir.D06G030500, Gohir.D12G263400, Gohir.D11G329600, Gohir.D12G070800,
Gohir.D05G316150, Gohir.A12G096700, Gohir.A11G204300, Gohir.D08G271400, Gohir.A07G053900, Gohir.D05G168000, Gohir.D13G074400, Gohir.D02G202200, Gohir.D10G059900, Gohir.A02G156100, Gohir.D08G174200, Gohir.A12G216900, Gohir.D13G080600, Gohir.A07G136300, Gohir.D01G197600, Gohir.D09G205600, Gohir.D06G210166, Gohir.A07G041933, Gohir.A01G190750, Gohir.D09G092032, Gohir.D01G178200, Gohir.D09G108000, Gohir.D12G090000, Gohir.D06G199133, Gohir.D05G132100,
Gohir.A11G009300, Gohir.D03G097900, Gohir.A07G177900, Gohir.D07G171500, Gohir.A12G260800, Gohir.A05G217000, Gohir.A09G047700, Gohir.D06G061200, Gohir.A05G063500, Gohir.A02G036900, Gohir.A07G043500, Gohir.A09G173300, Gohir.A04G070200, Gohir.A05G191400, Gohir.A03G008700, Gohir.D06G038900, Gohir.A07G080000, Gohir.A12G139800, Gohir.A11G287500, Gohir.A09G127200, Gohir.A07G116000, Gohir.D07G131900, Gohir.A05G005900, Gohir.D06G219200, Gohir.D12G016900,
Gohir.D08G274100, Gohir.D12G097800, Gohir.D02G197400, Gohir.A08G245400, Gohir.D12G098600, Gohir.A13G112100, Gohir.D01G098000, Gohir.A13G049701, Gohir.A09G115000, Gohir.D02G210600, Gohir.D04G191600, Gohir.D07G023200, Gohir.A10G029000, Gohir.D03G092432, Gohir.A07G148100, Gohir.D06G172000, Gohir.A13G230933, Gohir.A10G150700, Gohir.D07G115600, Gohir.D09G070400, Gohir.A05G172000, Gohir.A07G197033, Gohir.D05G286300, Gohir.A04G035500, Gohir.D07G233500,
Gohir.D02G066100, Gohir.D01G149800, Gohir.D02G004600, Gohir.D03G081400, Gohir.A10G229400, Gohir.D08G183900, Gohir.D05G002300, Gohir.D12G198766, Gohir.A04G118640, Gohir.D08G074400, Gohir.D12G261200, Gohir.A02G168900, Gohir.A08G152450, Gohir.A02G158000, Gohir.A08G034500, Gohir.A05G291800, Gohir.D04G037800, Gohir.D02G069300, Gohir.A05G160600, Gohir.A06G206300, Gohir.D03G123700, Gohir.D05G199500, Gohir.D05G244700, Gohir.D07G054500, Gohir.A10G238900,
Gohir.D03G033100, Gohir.D02G184100, Gohir.A05G252800, Gohir.A10G058500, Gohir.A11G045800, Gohir.A08G157200, Gohir.D12G051400, Gohir.D04G113900, Gohir.D11G086500, Gohir.A10G037400, Gohir.A07G050100, Gohir.A05G346000, Gohir.A02G134100, Gohir.A11G057500, Gohir.D12G035600, Gohir.A02G137000, Gohir.D13G231566, Gohir.A01G208700, Gohir.D07G147200, Gohir.A05G037500, Gohir.A05G150000, Gohir.D13G074800, Gohir.A13G168700, Gohir.D02G168300, Gohir.A09G163700,
Gohir.A13G049400, Gohir.A04G102600, Gohir.D11G049900, Gohir.D11G073900, Gohir.A13G030900, Gohir.D06G134200, Gohir.D10G125700, Gohir.A10G037000, Gohir.A07G144400, Gohir.D11G084100, Gohir.D11G318600, Gohir.A09G144800, Gohir.D08G253400, Gohir.D05G194300, Gohir.D05G261700, Gohir.A13G147100, Gohir.A05G096400, Gohir.A13G173200, Gohir.D10G250800, Gohir.D13G090900, Gohir.A10G215668, Gohir.D09G237300, Gohir.A12G196500, Gohir.D03G030700, Gohir.A12G055300,
Gohir.A01G150200, Gohir.D05G170100, Gohir.D11G185300, Gohir.A03G147900, Gohir.D08G039500, Gohir.D05G235900, Gohir.D10G182700, Gohir.D01G060000, Gohir.A03G038900, Gohir.D09G048900, Gohir.A05G132932, Gohir.D03G051700, Gohir.D06G020700, Gohir.A03G109200, Gohir.D05G212200, Gohir.D07G219900, Gohir.D08G233900, Gohir.A02G047700, Gohir.D12G222700, Gohir.A08G196600, Gohir.D08G066900, Gohir.A06G032652, Gohir.A10G154700, Gohir.A13G200401, Gohir.D12G121500,
Gohir.A07G034736, Gohir.A10G021900, Gohir.D13G085900, Gohir.A07G104901, Gohir.D12G190550, Gohir.D10G055100, Gohir.D12G105900, Gohir.D09G048500, Gohir.A09G243250, Gohir.D08G155100, Gohir.D07G148500, Gohir.A13G187500, Gohir.A07G148400, Gohir.A05G284900, Gohir.D08G154600, Gohir.A12G228200, Gohir.A13G157200, Gohir.D11G156600, Gohir.D08G146000, Gohir.D12G178100, Gohir.D13G043300, Gohir.D08G176600, Gohir.D12G043450, Gohir.A03G189966, Gohir.A04G062201,
Gohir.D12G143900, Gohir.A13G232700, Gohir.A10G034900, Gohir.A10G033000, Gohir.D02G091100, Gohir.D12G187600, Gohir.A08G137400, Gohir.D13G003500, Gohir.A09G064200, Gohir.D07G218600, Gohir.A07G022116, Gohir.A01G061200, Gohir.D08G059100, Gohir.A10G229300, Gohir.D08G208900, Gohir.A01G137500, Gohir.D11G028700, Gohir.D12G184200, Gohir.A07G210900, Gohir.D04G161000, Gohir.A12G115400, Gohir.A12G132800, Gohir.D01G151200, Gohir.A05G215100, Gohir.A10G093400,
Gohir.D02G217800, Gohir.D07G131400, Gohir.A13G001500, Gohir.A05G254300, Gohir.A08G155100, Gohir.D01G182600, Gohir.D07G113400, Gohir.1Z049358, Gohir.D12G042950, Gohir.D07G050800, Gohir.D11G156500, Gohir.D02G086250, Gohir.D01G111266, Gohir.A02G099400, Gohir.D06G053400, Gohir.D11G231440, Gohir.A11G078200, Gohir.A07G201600, Gohir.D08G020200, Gohir.A13G088700, Gohir.D10G243300, Gohir.D13G234400, Gohir.A12G176300, Gohir.A13G133200, Gohir.A07G158900,
Gohir.D09G018500, Gohir.A07G099200, Gohir.A08G234200, Gohir.D05G279100, Gohir.D03G069701, Gohir.D12G162500, Gohir.A11G072000, Gohir.A05G067450, Gohir.A08G106000, Gohir.A11G216000, Gohir.D09G188800, Gohir.A12G096000, Gohir.A11G316150, Gohir.A06G127202, Gohir.D10G234500, Gohir.D08G213800, Gohir.A04G065414, Gohir.D11G029600, Gohir.A09G056300, Gohir.D05G191700, Gohir.A05G266900, Gohir.A06G183300, Gohir.A07G069700, Gohir.A12G002900, Gohir.D05G080900,
Gohir.D05G262100, Gohir.D07G237600, Gohir.D05G276600, Gohir.A06G101400, Gohir.A07G036100, Gohir.A13G230900, Gohir.D02G200900, Gohir.D13G184650, Gohir.A08G111800, Gohir.D04G079856, Gohir.D01G081400, Gohir.A10G141200, Gohir.D05G013000, Gohir.D10G169600, Gohir.A05G079000, Gohir.D01G087000, Gohir.D09G088300, Gohir.D10G010600, Gohir.D12G052800, Gohir.D07G066100, Gohir.A13G216700, Gohir.A11G263200, Gohir.D07G134500, Gohir.A12G210500, Gohir.D03G135500,
Gohir.D11G008500, Gohir.D08G043650, Gohir.A12G043300, Gohir.A13G032800, Gohir.D01G155040, Gohir.D05G101300, Gohir.A05G244600, Gohir.D07G218400, Gohir.A05G343800, Gohir.A11G130900, Gohir.A09G029900, Gohir.D07G007300, Gohir.A08G233300, Gohir.D03G147900, Gohir.A05G368200, Gohir.D03G037700, Gohir.A09G154900, Gohir.D03G045500, Gohir.D05G157900, Gohir.A10G093000, Gohir.D06G107100, Gohir.A07G215600, Gohir.D09G039400, Gohir.D12G272600, Gohir.D13G000900,
Gohir.A09G097200, Gohir.D07G186700, Gohir.D11G320100, Gohir.D12G208900, Gohir.D06G092500, Gohir.D10G089500, Gohir.A12G178600, Gohir.A05G025200, Gohir.D05G196400, Gohir.D08G050800, Gohir.D08G215933, Gohir.D04G090600, Gohir.A12G165800, Gohir.D05G170400, Gohir.D13G206000, Gohir.D10G096900, Gohir.A05G002000, Gohir.D12G149600, Gohir.D09G080800, Gohir.D11G207400, Gohir.D12G017600, Gohir.A12G225000, Gohir.A08G249960, Gohir.D10G042800, Gohir.A11G076300,
Gohir.A01G019600, Gohir.A09G156900, Gohir.D01G015100, Gohir.D09G100400, Gohir.D04G079940, Gohir.A13G033900, Gohir.A03G051800, Gohir.D02G194600, Gohir.A07G066400, Gohir.A11G081800, Gohir.A12G218900, Gohir.A08G188800, Gohir.D04G025700, Gohir.A04G124500, Gohir.A12G207200, Gohir.A08G224800, Gohir.D12G186300, Gohir.A11G142700, Gohir.A06G040200, Gohir.A05G110300, Gohir.A05G409700, Gohir.A11G049100, Gohir.A08G171100, Gohir.A04G121000, Gohir.D01G067900,
Gohir.A01G053900, Gohir.A10G083800, Gohir.A07G005200, Gohir.A01G190300, Gohir.A11G077000, Gohir.D02G091300, Gohir.D13G028300, Gohir.D05G264600, Gohir.A05G373700, Gohir.D05G234900, Gohir.A09G021900, Gohir.A12G051600, Gohir.D02G201300, Gohir.D08G257100, Gohir.A02G151600, Gohir.D11G239200, Gohir.A06G208000, Gohir.A05G089400, Gohir.D08G092150, Gohir.A12G033100, Gohir.A13G219300, Gohir.A07G115900, Gohir.A12G260850, Gohir.D05G272000, Gohir.D05G020050,
Gohir.A07G122400, Gohir.D06G020600, Gohir.D10G123200, Gohir.A02G015300, Gohir.A05G286800, Gohir.A08G221668, Gohir.D02G158500, Gohir.D06G177300, Gohir.A01G143100, Gohir.D04G011700, Gohir.A09G201300, Gohir.D11G085700, Gohir.A07G211200, Gohir.D04G031800, Gohir.D11G116833, Gohir.A07G062500, Gohir.A11G116200, Gohir.D09G185500, Gohir.A03G153500, Gohir.D12G113900, Gohir.A12G156200, Gohir.D09G152200, Gohir.D08G139100, Gohir.D04G160375, Gohir.D12G228300,
Gohir.A12G076300, Gohir.D12G224600, Gohir.D09G161250, Gohir.A07G030300, Gohir.A05G314800, Gohir.D08G230600, Gohir.D03G028800, Gohir.A11G286000, Gohir.D13G181932, Gohir.D02G061800, Gohir.A11G048300, Gohir.D10G117200, Gohir.A05G243200, Gohir.D07G088100, Gohir.D12G077700, Gohir.D11G243032, Gohir.A08G185800, Gohir.A03G034800, Gohir.A03G020800, Gohir.A06G146300, Gohir.A09G124750, Gohir.D02G210000, Gohir.A06G019200, Gohir.D11G196600, Gohir.D06G070200,
Gohir.A05G206200, Gohir.A02G003000, Gohir.A07G096900, Gohir.D10G151300, Gohir.D05G008650, Gohir.A12G122700, Gohir.D03G158500, Gohir.A12G138100, Gohir.D09G174900, Gohir.D04G146300, Gohir.D10G045300, Gohir.A11G009200, Gohir.D10G017900, Gohir.D08G186400, Gohir.D10G097400, Gohir.D02G195900, Gohir.D11G320300, Gohir.A11G127200, Gohir.D11G250100, Gohir.D02G089900, Gohir.A04G146000, Gohir.A06G099400, Gohir.A06G054900, Gohir.A12G184400, Gohir.D12G116500,
Gohir.A05G315400, Gohir.D13G084300, Gohir.D13G029350, Gohir.D06G086933, Gohir.A08G041600, Gohir.A03G036300, Gohir.D09G073000, Gohir.D11G213100, Gohir.D07G044200, Gohir.A06G173702, Gohir.A03G177600, Gohir.D10G082900, Gohir.A07G212500, Gohir.D12G169200, Gohir.A06G194100, Gohir.A05G033300, Gohir.D08G147500, Gohir.D11G099400, Gohir.D05G311200, Gohir.A06G111002, Gohir.D08G056000, Gohir.D09G240950, Gohir.A03G015966, Gohir.D01G166100, Gohir.A08G167600,
Gohir.D12G216900, Gohir.D03G011100, Gohir.A01G159100, Gohir.D11G082600, Gohir.A12G159400, Gohir.A05G012000, Gohir.D08G072800, Gohir.D07G047900, Gohir.A10G058700, Gohir.A06G007200, Gohir.D11G106866, Gohir.D06G019680, Gohir.D01G146000, Gohir.A11G310700, Gohir.D06G077500, Gohir.A05G342100, Gohir.D10G136650, Gohir.A03G080300, Gohir.A08G037400, Gohir.A08G156966, Gohir.D11G055300, Gohir.D02G231400, Gohir.D13G072600, Gohir.D09G178300, Gohir.A08G065600,
Gohir.A02G144200, Gohir.D13G048200, Gohir.A12G220100, Gohir.A01G112800, Gohir.D01G022900, Gohir.A09G178100, Gohir.A07G028300, Gohir.D06G219100, Gohir.A07G105700, Gohir.A13G124200, Gohir.D01G073300, Gohir.D04G079912, Gohir.A10G029150, Gohir.D04G039000, Gohir.D09G121100, Gohir.A13G160800, Gohir.D12G062400, Gohir.A11G052000, Gohir.D04G033250, Gohir.D07G084500, Gohir.D12G165400, Gohir.A03G192700, Gohir.A13G044400, Gohir.D06G064500, Gohir.D08G122500,
Gohir.A04G026800, Gohir.A02G178600, Gohir.A05G243100, Gohir.A01G076401, Gohir.D08G268200, Gohir.D05G103600, Gohir.D09G005300, Gohir.A10G139500, Gohir.D09G200300, Gohir.A08G137000, Gohir.A11G251800, Gohir.A13G075400, Gohir.D12G219400, Gohir.A12G176600, Gohir.A01G206900, Gohir.A09G066800, Gohir.D06G078200, Gohir.D02G203800, Gohir.D11G341900, Gohir.A11G102100, Gohir.A02G166000, Gohir.A01G040800, Gohir.A03G189400, Gohir.A01G151300, Gohir.A07G136900,
Gohir.D02G082400, Gohir.D11G006200, Gohir.A11G098200, Gohir.A03G196600, Gohir.A08G167100, Gohir.D07G163300, Gohir.D05G267000, Gohir.D07G140200, Gohir.D05G146000, Gohir.D13G032000, Gohir.D04G043900, Gohir.D02G186550, Gohir.A11G139600, Gohir.D10G033100, Gohir.A03G004700, Gohir.A11G311500, Gohir.A06G122600, Gohir.A07G232300, Gohir.D02G174500, Gohir.D06G024500, Gohir.1Z049609, Gohir.A07G212166, Gohir.A04G140801, Gohir.D09G021250, Gohir.D07G172600,
Gohir.A04G057100, Gohir.A01G003548, Gohir.D09G132900, Gohir.A09G097800, Gohir.A11G063500, Gohir.D12G026000, Gohir.D10G130900, Gohir.A09G188200, Gohir.D12G144000, Gohir.D05G363600, Gohir.A05G151900, Gohir.A09G117450, Gohir.A05G391200, Gohir.D09G006700, Gohir.A13G192100, Gohir.D07G019600, Gohir.D05G017250, Gohir.D13G040200, Gohir.D04G095400, Gohir.D02G111100, Gohir.D10G166300, Gohir.A07G042400, Gohir.D01G185700, Gohir.A12G108400, Gohir.D05G024600,
Gohir.D04G160325, Gohir.D08G121500, Gohir.D01G008050, Gohir.D08G187000, Gohir.D13G080500, Gohir.A01G154000, Gohir.A12G057300, Gohir.D08G207100, Gohir.A05G133800, Gohir.A09G106400, Gohir.D12G220600, Gohir.A06G068800, Gohir.A09G213646, Gohir.A05G128300, Gohir.D12G062100, Gohir.A03G006600, Gohir.D11G051200, Gohir.A01G122700, Gohir.A11G278300, Gohir.A05G250000, Gohir.A08G116500, Gohir.A12G084200, Gohir.A10G097600, Gohir.A06G194500, Gohir.A13G142200,
Gohir.D10G096400, Gohir.D08G185600, Gohir.A08G124600, Gohir.D05G331800, Gohir.D01G023511, Gohir.D08G177700, Gohir.D10G243400, Gohir.D12G187100, Gohir.A05G002200, Gohir.A11G096100, Gohir.A10G032300, Gohir.D10G093200, Gohir.D06G002100, Gohir.D05G059900, Gohir.D09G167100, Gohir.A01G063100, Gohir.A13G230200, Gohir.D05G229000, Gohir.D05G036200, Gohir.A05G334900, Gohir.D09G072600, Gohir.D11G322500, Gohir.D12G128100, Gohir.D12G264300, Gohir.A08G008300,
Gohir.D05G143550, Gohir.D09G103100, Gohir.D01G045300, Gohir.D01G205000, Gohir.A02G064500, Gohir.D01G145000, Gohir.A05G288300, Gohir.D08G160800, Gohir.D01G126000, Gohir.D05G170800, Gohir.D10G029500, Gohir.D04G173148, Gohir.A13G160700, Gohir.D02G011401, Gohir.A08G010100, Gohir.A09G106700, Gohir.A04G048066, Gohir.A05G158500, Gohir.D01G190600, Gohir.D07G172700, Gohir.D07G009750, Gohir.D02G186800, Gohir.A10G239700, Gohir.A13G012900, Gohir.A07G170500,
Gohir.D12G024800, Gohir.A06G100400, Gohir.D12G166851, Gohir.D13G070900, Gohir.A13G007700, Gohir.D12G210600, Gohir.A08G173100, Gohir.D11G136200, Gohir.D12G128200, Gohir.D12G232050, Gohir.A08G231200, Gohir.A07G043600, Gohir.A05G285300, Gohir.D11G190500, Gohir.A01G112600, Gohir.D01G126700, Gohir.D05G026900, Gohir.A02G053900, Gohir.A06G092900, Gohir.A02G108901, Gohir.A13G072700, Gohir.A04G049400, Gohir.A08G207700, Gohir.A03G160700, Gohir.D13G092300,
Gohir.A10G058100, Gohir.D08G216200, Gohir.A12G035000, Gohir.D10G142200, Gohir.A02G060701, Gohir.D12G210300, Gohir.D09G018300, Gohir.D03G154500, Gohir.D13G072800, Gohir.D01G048500, Gohir.D09G003700, Gohir.A06G083700, Gohir.A10G011000, Gohir.D05G137800, Gohir.A05G216100, Gohir.A06G071500, Gohir.D11G288400, Gohir.A05G128600, Gohir.A02G082900, Gohir.D04G190200, Gohir.A05G094500, Gohir.D05G286100, Gohir.D08G188200, Gohir.A06G179400, Gohir.D11G094600,
Gohir.A04G058900, Gohir.A11G245500, Gohir.D11G220700, Gohir.D09G244700, Gohir.D08G194200, Gohir.D04G050000, Gohir.D01G007450, Gohir.D01G183600, Gohir.D02G025101, Gohir.D01G169900, Gohir.A05G336700, Gohir.D08G149300, Gohir.D05G201500, Gohir.A05G161000, Gohir.D09G060800, Gohir.A12G276340, Gohir.D01G099100, Gohir.D10G128500, Gohir.D09G140600, Gohir.A05G066700, Gohir.D10G027500, Gohir.D12G064900, Gohir.D06G083300, Gohir.A09G110250, Gohir.D03G090500,
Gohir.A02G033800, Gohir.A01G204300, Gohir.D08G033700, Gohir.A08G188700, Gohir.D02G175500, Gohir.A05G086600, Gohir.D10G090500, Gohir.D07G082100, Gohir.D13G084400, Gohir.A12G053600, Gohir.A12G097700, Gohir.D03G169500, Gohir.D01G084500, Gohir.A10G027500, Gohir.D02G058600, Gohir.D10G055200, Gohir.A11G010300, Gohir.A12G075865, Gohir.A05G167100, Gohir.D09G154600, Gohir.D07G239500, Gohir.A04G106300, Gohir.D08G266000, Gohir.A05G041500, Gohir.A07G047600,
Gohir.A09G083000, Gohir.A11G066000, Gohir.A11G035100, Gohir.A12G262900, Gohir.A10G066600, Gohir.A02G165700, Gohir.A02G059433, Gohir.A12G009500, Gohir.D08G159200, Gohir.D05G030700, Gohir.A05G075100, Gohir.A08G074900, Gohir.A01G069600, Gohir.A04G075600, Gohir.A13G080700, Gohir.D11G259100, Gohir.D13G108400, Gohir.D07G222000, Gohir.D12G097400, Gohir.A07G002000, Gohir.D11G106932, Gohir.D11G166200, Gohir.A11G212800, Gohir.A03G098800, Gohir.A07G179801,
Gohir.A06G080833, Gohir.D12G121000, Gohir.D07G037800, Gohir.A07G212200, Gohir.D05G220400, Gohir.A01G126000, Gohir.A12G160800, Gohir.A08G231600, Gohir.D04G010000, Gohir.A02G147400, Gohir.D03G060612, Gohir.A12G103800, Gohir.D02G224400, Gohir.A07G145400, Gohir.A01G113350, Gohir.D10G127400, Gohir.A08G139800, Gohir.D05G121100, Gohir.A13G053414, Gohir.A13G191200, Gohir.D02G137800, Gohir.D01G090100, Gohir.D11G114200, Gohir.A05G106700, Gohir.D11G134600,
Gohir.D03G095300, Gohir.A04G012200, Gohir.D11G081000, Gohir.A13G003600, Gohir.A01G047800, Gohir.A08G241300, Gohir.A06G202500, Gohir.A01G033600, Gohir.D11G331300, Gohir.A05G051900, Gohir.A03G101500, Gohir.D08G177400, Gohir.A07G214600, Gohir.D11G204600, Gohir.A05G204500, Gohir.A07G180100, Gohir.A04G133350, Gohir.D02G207000, Gohir.D09G015100, Gohir.D03G091100, Gohir.A11G121700, Gohir.D08G080300, Gohir.D10G232800, Gohir.D11G000900, Gohir.A11G049600,
Gohir.D04G191500, Gohir.A06G032600, Gohir.A05G199916, Gohir.D05G364600, Gohir.A05G025000, Gohir.D05G310400, Gohir.D10G004000, Gohir.A13G222326, Gohir.D01G024600, Gohir.D07G164400, Gohir.D10G101600, Gohir.A11G137600, Gohir.A11G037100, Gohir.D05G058601, Gohir.A05G190900, Gohir.A10G222150, Gohir.A11G141800, Gohir.D05G079400, Gohir.A11G046500, Gohir.D03G036400, Gohir.A05G140400, Gohir.A08G115500, Gohir.A13G105000, Gohir.D02G010100, Gohir.A09G006200,
Gohir.A07G120700, Gohir.D03G061702, Gohir.A11G041400, Gohir.A11G039400, Gohir.D12G179800, Gohir.A10G033800, Gohir.A08G156400, Gohir.D13G161500, Gohir.A05G261700, Gohir.D10G180300, Gohir.D12G229100, Gohir.A04G066600, Gohir.A07G213700, Gohir.A06G166500, Gohir.D11G085500, Gohir.D08G124900, Gohir.D12G275300, Gohir.A09G186966, Gohir.A13G154400, Gohir.A05G259400, Gohir.A07G021000, Gohir.D04G003600, Gohir.D13G219400, Gohir.D06G028900, Gohir.D12G216700,
Gohir.A03G194800, Gohir.A06G151600, Gohir.D02G204600, Gohir.A13G086445, Gohir.D04G160350, Gohir.A08G179400, Gohir.A04G121800, Gohir.A07G017400, Gohir.D09G198800, Gohir.A06G131000, Gohir.D12G116400, Gohir.A04G084600, Gohir.D08G117200, Gohir.D09G114266, Gohir.D06G074700, Gohir.A06G011800, Gohir.D02G114400, Gohir.A02G145500, Gohir.D09G193600, Gohir.D08G187100, Gohir.D03G107800, Gohir.D10G034600, Gohir.A12G170800, Gohir.D05G110600, Gohir.A03G015602,
Gohir.D03G016400, Gohir.A12G112900, Gohir.A11G079400, Gohir.A06G032612, Gohir.A03G174200, Gohir.D10G154600, Gohir.D08G011200, Gohir.A05G154900, Gohir.D01G117300, Gohir.A04G127906, Gohir.A11G140000, Gohir.A05G308400, Gohir.A07G103200, Gohir.D02G011680, Gohir.D02G037000, Gohir.D07G124300, Gohir.A13G073000, Gohir.A05G057500, Gohir.D04G185300, Gohir.D05G094950, Gohir.D09G021700, Gohir.A09G005400, Gohir.A03G064800, Gohir.D13G098700, Gohir.A12G027400,
Gohir.A11G056400, Gohir.A08G016600, Gohir.A03G157800, Gohir.D11G162800, Gohir.D11G009300, Gohir.D01G166200, Gohir.A09G231400, Gohir.D05G048000, Gohir.A13G018100, Gohir.A10G217400

Organelle machinery (174):
Gohir.1Z050334, Gohir.A01G026501, Gohir.A01G026600, Gohir.A01G026700, Gohir.A01G027450, Gohir.A01G028201, Gohir.A01G028951, Gohir.A01G029701, Gohir.A01G163700, Gohir.A01G186000, Gohir.A01G192200, Gohir.A02G048000, Gohir.A02G048100, Gohir.A02G060400, Gohir.A02G071000, Gohir.A02G108506, Gohir.A02G108507, Gohir.A02G177950, Gohir.A03G016800, Gohir.A03G031450, Gohir.A03G081100, Gohir.A03G092501, Gohir.A03G142500, Gohir.A04G058300, Gohir.A04G072600,
Gohir.A04G087000, Gohir.A04G117700, Gohir.A04G134500, Gohir.A05G008300, Gohir.A05G011700, Gohir.A05G146100, Gohir.A05G312400, Gohir.A05G318900, Gohir.A05G326924, Gohir.A06G090600, Gohir.A06G112700, Gohir.A06G115100, Gohir.A06G203100, Gohir.A07G022225, Gohir.A07G045200, Gohir.A07G053200, Gohir.A07G100500, Gohir.A07G159200, Gohir.A07G186700, Gohir.A08G029700, Gohir.A08G070700, Gohir.A08G117200, Gohir.A08G151800, Gohir.A08G221600, Gohir.A08G221630,
Gohir.A09G076700, Gohir.A09G148100, Gohir.A09G162800, Gohir.A09G223450, Gohir.A09G223500, Gohir.A09G240100, Gohir.A09G245632, Gohir.A10G043700, Gohir.A10G079300, Gohir.A10G122700, Gohir.A10G162566, Gohir.A10G162632, Gohir.A10G186600, Gohir.A10G242100, Gohir.A11G160700, Gohir.A11G221400, Gohir.A11G286841, Gohir.A11G301900, Gohir.A12G017800, Gohir.A12G025100, Gohir.A12G093850, Gohir.A12G158600, Gohir.A12G160200, Gohir.A12G229900, Gohir.A12G248800,
Gohir.A12G251600, Gohir.A12G276600, Gohir.A13G034200, Gohir.A13G061700, Gohir.A13G063900, Gohir.A13G103100, Gohir.A13G131900, Gohir.A13G134866, Gohir.A13G148100, Gohir.D01G023436, Gohir.D01G023439, Gohir.D01G023442, Gohir.D01G023445, Gohir.D01G023448, Gohir.D01G023451, Gohir.D01G023454, Gohir.D01G023457, Gohir.D01G023460, Gohir.D01G023463, Gohir.D01G034100, Gohir.D01G102099, Gohir.D01G115100, Gohir.D01G120198, Gohir.D01G155800, Gohir.D01G176600,
Gohir.D01G177800, Gohir.D02G053100, Gohir.D02G053200, Gohir.D02G065833, Gohir.D02G078200, Gohir.D02G126500, Gohir.D02G165800, Gohir.D02G179050, Gohir.D03G069704, Gohir.D03G151100, Gohir.D04G000055, Gohir.D04G000085, Gohir.D04G037401, Gohir.D04G096600, Gohir.D04G111200, Gohir.D04G127300, Gohir.D04G129242, Gohir.D04G159400, Gohir.D04G177700, Gohir.D05G009100, Gohir.D05G012400, Gohir.D05G012700, Gohir.D05G148400, Gohir.D05G321100, Gohir.D06G063650,
Gohir.D06G089600, Gohir.D06G117400, Gohir.D06G119900, Gohir.D06G218600, Gohir.D07G024300, Gohir.D07G049600, Gohir.D07G057600, Gohir.D07G104700, Gohir.D07G167200, Gohir.D07G193200, Gohir.D07G215200, Gohir.D08G040500, Gohir.D08G078500, Gohir.D08G138000, Gohir.D08G172900, Gohir.D08G194628, Gohir.D08G238200, Gohir.D08G239800, Gohir.D09G076600, Gohir.D09G143900, Gohir.D09G225401, Gohir.D09G240900, Gohir.D10G045000, Gohir.D10G072200, Gohir.D10G143300,
Gohir.D10G169000, Gohir.D10G193500, Gohir.D10G199400, Gohir.D10G254100, Gohir.D11G167000, Gohir.D11G234800, Gohir.D11G252900, Gohir.D11G317450, Gohir.D11G317500, Gohir.D12G018400, Gohir.D12G087801, Gohir.D12G161900, Gohir.D12G163600, Gohir.D12G195650, Gohir.D12G231000, Gohir.D12G252400, Gohir.D12G277600, Gohir.D13G032600, Gohir.D13G058000, Gohir.D13G060300, Gohir.D13G106200, Gohir.D13G135300, Gohir.D13G138500, Gohir.D13G152800

MapMan bin: RNA biosynthesis
Identifier: 15
Child terms with annotated genes: RNA biosynthesis > DNA-dependent RNA polymerase (Pol) complexes (91); RNA biosynthesis > RNA polymerase I-dependent transcription (14); RNA biosynthesis > RNA polymerase II-dependent transcription (457); RNA biosynthesis > RNA polymerase III-dependent transcription (61); RNA biosynthesis > transcriptional regulation (5560); RNA biosynthesis > organelle machinery (174)
